Organism: Sphingobium lactosutens DS20. Proteins placed by automatic annotation (unreviewed entries).

Sub-pathway: protoheme from protoporphyrin-IX
Step 1 of 1: protoporphyrin ferrochelatase (EC 4.98.1.1); coproporphyrin ferrochelatase (EC 4.99.1.9). Genes: hemH (RLDS_13250, T0HMY9)
  heme b + 2 H(+) = protoporphyrin IX + Fe(2+) [RHEA:22584]
  Fe-coproporphyrin III + 2 H(+) = coproporphyrin III + Fe(2+) [RHEA:49572]

Pathway: protoheme biosynthesis (porphyrin-containing compound metabolism) in Sphingobium lactosutens DS20.
